A KEGG organism pathway
Organism: Muntiacus reevesi (Reeves' muntjac) (Eukaryotes > Animals > Mammals > Artiodactyla)
Projected from a reference pathway through KEGG orthologs, so not all of it need apply to this organism.

[Interactions and regulation (reference wiring, genes placed by orthology)]
  CGA/LHB activates LHCGR.
  LHCGR activates GNAS/136159457 [GNAS].
  GNAS/136159457 [GNAS] activates ADCY1 group (ADCY1, ADCY2, ADCY3, ADCY4, ADCY5, ADCY6, ADCY7, ADCY8, ADCY9) and PLA2G4A group (PLA2G4A, PLA2G4F, PLA2G4B, PLA2G4D, PLA2G4E).
  ADCY1 group activates 3',5'-Cyclic AMP.
  3',5'-Cyclic AMP activates PRKACB/PRKACA, PLA2G4A group and 136171497 [ACOT1_2_4]/136171498 [ACOT1_2_4].
  PRKACB/PRKACA indirectly induces expression of STAR and 136146916 [HSD3B].
  INS activates INSR.
  IGF1 activates IGF1R.
  CGA/FSHB/136174572 [FSHB] activates FSHR.
  FSHR activates GNAS/136159457 [GNAS].
  PRKACB/PRKACA indirectly induces expression of CYP19A1/136172629 [CYP19A], HSD17B2/136157852 [AKR1C3]/136159314 [AKR1C3] and HSD17B1/HSD17B7.

[Genes]
  HSD17B1 (136149276): 17beta-estradiol 17-dehydrogenase [K00044; EC 1.1.1.62]
  136146916: 3beta-hydroxy-Delta5-steroid dehydrogenase / steroid Delta-isomerase [K00070; EC 1.1.1.145, 5.3.3.1]
  ALOX5 (136158185): arachidonate 5-lipoxygenase [K00461; EC 1.13.11.34]
  CYP11A1 (136147391): cholesterol monooxygenase (side-chain-cleaving) [K00498; EC 1.14.15.6]
  136171497: peroxisomal succinyl-coenzyme A thioesterase-like [K01068; EC 3.1.2.2]
  136171498: peroxisomal succinyl-coenzyme A thioesterase-like [K01068; EC 3.1.2.2]
  136157852: dihydrodiol dehydrogenase 3-like [K04119; EC 1.1.1.51, 1.1.1.188, 1.1.1.213, 1.1.1.357]
  136159314: dihydrodiol dehydrogenase 3 isoform X1 [K04119; EC 1.1.1.51, 1.1.1.188, 1.1.1.213, 1.1.1.357]
  FSHR (136162927): follicle stimulating hormone receptor [K04247]
  LHCGR (136164401): lutropin-choriogonadotropic hormone receptor [K04248]
  PRKACB (136149744): protein kinase A [K04345; EC 2.7.11.11]
  PRKACA (136155647): protein kinase A [K04345; EC 2.7.11.11]
  INS (136169852): insulin [K04526]
  INSR (136155765): insulin receptor [K04527; EC 2.7.10.1]
  GNAS (136159455): (RefSeq) guanine nucleotide-binding protein G(s) subunit alpha isoforms XLas isoform X1 [K04632]
  136159457: neuroendocrine secretory protein 55 [K04632]
  IGF1R (136147032): insulin-like growth factor 1 receptor [K05087; EC 2.7.10.1]
  136174572: follitropin subunit beta [K05250]
  FSHB (136174574): follitropin subunit beta [K05250]
  IGF1 (136169809): insulin-like growth factor 1 [K05459]
  BMP15 (136154043): bone morphogenetic protein 15 [K05498]
  136147055: cytochrome P450 family 1 subfamily A1 [K07408; EC 1.14.14.1]
  CYP1B1 (136164458): cytochrome P450 family 1 subfamily B1 [K07410; EC 1.14.14.1]
  136163975: cytochrome P450 2J2-like [K07418; EC 1.14.14.1, 1.14.14.73, 1.14.14.74, 1.14.14.75]
  136164024: cytochrome P450 2J2-like [K07418; EC 1.14.14.1, 1.14.14.73, 1.14.14.74, 1.14.14.75]
  CYP19A1 (136171828): aromatase [K07434; EC 1.14.14.14]
  136172629: aromatase [K07434; EC 1.14.14.14]
  ADCY1 (136170758): adenylate cyclase 1 [K08041; EC 4.6.1.1]
  ADCY2 (136146346): adenylate cyclase 2 [K08042; EC 4.6.1.1]
  ADCY3 (136163880): adenylate cyclase 3 [K08043; EC 4.6.1.1]
  ADCY4 (136171924): adenylate cyclase 4 [K08044; EC 4.6.1.1]
  ADCY5 (136173235): adenylate cyclase 5 [K08045; EC 4.6.1.1]
  ADCY6 (136167174): adenylate cyclase 6 [K08046; EC 4.6.1.1]
  ADCY7 (136160968): adenylate cyclase 7 [K08047; EC 4.6.1.1]
  ADCY8 (136144946): adenylate cyclase 8 [K08048; EC 4.6.1.1]
  ADCY9 (136160490): adenylate cyclase 9 [K08049; EC 4.6.1.1]
  LHB (136158870): lutropin subunit beta [K08521]
  CGA (136150888): glycoprotein hormones alpha chain [K08522]
  PTGS2 (136168578): prostaglandin-endoperoxide synthase 2 [K11987; EC 1.14.99.1]
  LDLR (136155747): low-density lipoprotein receptor [K12473]
  HSD17B2 (136158633): 17beta-estradiol 17-dehydrogenase / 3alpha(17beta)-hydroxysteroid dehydrogenase (NAD+) [K13368; EC 1.1.1.62, 1.1.1.239]
  HSD17B7 (136176398): 17beta-estradiol 17-dehydrogenase / 3beta-hydroxysteroid 3-dehydrogenase [K13373; EC 1.1.1.62, 1.1.1.270]
  SCARB1 (136145560): (RefSeq) scavenger receptor class B member 1 isoform X1 [K13885]
  PLA2G4A (136169449): cytosolic phospholipase A2 [K16342; EC 3.1.1.4]
  PLA2G4F (136171591): cytosolic phospholipase A2 [K16342; EC 3.1.1.4]
  PLA2G4B (136171701): cytosolic phospholipase A2 [K16342; EC 3.1.1.4]
  PLA2G4D (136172223): cytosolic phospholipase A2 [K16342; EC 3.1.1.4]
  PLA2G4E (136172613): cytosolic phospholipase A2 [K16342; EC 3.1.1.4]
  BMP6 (136151900): bone morphogenetic protein 6 [K16620]
  STAR (136176423): steroidogenic acute regulatory protein, mitochondrial [K16931]

This pathway is Ovarian steroidogenesis - Muntiacus reevesi (Reeves' muntjac).
KEGG pathway mree04913
Class: Organismal Systems > Endocrine system
